1,6-anhydro-N-acetylmuramate degradation in Massilia glaciei

Class: Amino-sugar metabolism. Proteins placed by automatic annotation (unreviewed entries).

Member: anhydro-N-acetylmuramic acid kinase (EC 2.7.1.170). Genes: anmK (C7C56_007620, A0A2U2HP37)
  1,6-anhydro-N-acetyl-beta-muramate + ATP + H2O = N-acetyl-D-muramate 6-phosphate + ADP + H(+) [RHEA:24952]
Member: N-acetylmuramic acid 6-phosphate etherase (EC 4.2.1.126). Genes: murQ (C7C56_022195, A0A2U2HF61)
  N-acetyl-D-muramate 6-phosphate + H2O = N-acetyl-D-glucosamine 6-phosphate + (R)-lactate [RHEA:26410]
